Organism: Pseudarthrobacter siccitolerans. Proteins placed by automatic annotation (unreviewed entries).

Other members. Genes: rmlC (ARTSIC4J27_1514, A0A024H0P4)

Pathway: dTDP-L-rhamnose biosynthesis (carbohydrate biosynthesis) in Pseudarthrobacter siccitolerans.
